Photosynthesis > photophosphorylation > chlororespiration > NADH dehydrogenase-like (NDH) complex > assembly and maintenance > assembly factor (CRR42)
Carica papaya, MapMan bin assignment (PLAZA 5.0)

Identifier: 1.1.8.1.6.9
Parent bin: Photosynthesis > photophosphorylation > chlororespiration > NADH dehydrogenase-like (NDH) complex > assembly and maintenance

Genes assigned to this bin (1):
- Cpa.g.sc103.55
